Novobiocin biosynthesis - Aquipluma nitroreducens
KEGG pathway anf00401
Organism: Aquipluma nitroreducens (Prokaryotes > Bacteria > Bacteroidota > Aquipluma)
Derived from the reference map by orthology, which does not show that the pathway is active here.
Class: Metabolism > Biosynthesis of other secondary metabolites

## Reactions
* L-Tyrosine <=> 3-(4-Hydroxyphenyl)pyruvate. L-Tyrosine + 2-Oxoglutarate <=> 3-(4-Hydroxyphenyl)pyruvate + L-Glutamate (R00734, EC 2.6.1.1, 2.6.1.9). Catalysed by aspartate aminotransferase: AQPE_3119, AQPE_3940; histidinol-phosphate aminotransferase: AQPE_1217.
* Prephenate => 3-(4-Hydroxyphenyl)pyruvate. Prephenate + NAD+ <=> 3-(4-Hydroxyphenyl)pyruvate + CO2 + NADH + H+ (R01728, EC 1.3.1.12). Catalysed by prephenate dehydrogenase: AQPE_2314.
